Organism: Candidatus Woesearchaeota archaeon, genome GCA_020343615.1 (Other_Archaea); 8 of 18 orthologous groups of one pathway present.

- OxdD, Oxalate decarboxylase/archaeal phosphoglucose isomerase (COG2140; EC 5.3.1.9): JSW73_04735 (UCD03817.1, 165 aa)
- RbsK, 6-phosphofructokinase, ribokinase family (COG0524; EC 2.7.1.11): JSW73_00480 (UCD04111.1, 299 aa), JSW73_01940 (UCD04375.1, 324 aa)
- FbaB, Fructose bisphosphate aldolase, class IA (COG1830; EC 4.1.2.13): JSW73_01950 (UCD04377.1, 261 aa)
- TpiA, Triosephosphate isomerase (COG0149; EC 5.3.1.1): JSW73_01995 (UCD04386.1, 221 aa)
- GapA, Glyceraldehyde-3-phosphate dehydrogenase (COG0057; EC 1.2.1.12): JSW73_01920 (UCD04371.1, 337 aa)
- Pgk, 3-phosphoglycerate kinase (COG0126; EC 2.7.2.3): JSW73_01925 (UCD04372.1, 394 aa)
- ApgM, Phosphoglycerate mutase, BPG-independent, archaeal type (COG3635; EC 5.4.2.12): JSW73_04530 (UCD03777.1, 387 aa)
- Eno, Enolase (COG0148; EC 4.2.1.11): JSW73_03355 (UCD03549.1, 391 aa)
Not found in this genome: Glk (COG0837), Hxk (COG5026), Pgi (COG0166), PfkA (COG0205), Pfk2 (COG4809), Fba (COG0191), Fba1 (COG3588), GpmA (COG0588), GpmI (COG0696), PykF (COG0469)

Pathway or system: Glycolysis.
